Glycogen biosynthesis in Floricoccus tropicus

Class: Glycan biosynthesis. Proteins placed by automatic annotation (unreviewed entries).

Member: glucose-1-phosphate adenylyltransferase (EC 2.7.7.27). Genes: glgC (BG261_07120, A0A1E8GKI5)
  alpha-D-glucose 1-phosphate + ATP + H(+) = ADP-alpha-D-glucose + diphosphate [RHEA:12120]
Member: starch synthase (EC 2.4.1.21). Genes: glgA (BG261_07110, A0A1E8GMB1)
  [(1->4)-alpha-D-glucosyl](n) + ADP-alpha-D-glucose = [(1->4)-alpha-D-glucosyl](n+1) + ADP + H(+) [RHEA:18189]
Other members. Genes: BG261_07125 (A0A1E8GKG8)
